AGORA2 Atopobium parvulum DSM 20469: Nucleotide salvage pathway
Organism: Atopobium parvulum DSM 20469
4 reactions and 4 genes.

reaction | equation | compartment | EC | gene rule | PMID
ADPT: Adenine Phosphoribosyltransferase | Adenine + 5-Phospho-alpha-D-ribose 1-diphosphate -> AMP + Diphosphate | cytosol | 2.4.2.7, 2.4.2.8 | g.1956.peg.1296 | -
GUAPRT: Guanine Phosphoribosyltransferase | Guanine + 5-Phospho-alpha-D-ribose 1-diphosphate -> GMP + Diphosphate | cytosol | 2.4.2.22, 2.4.2.7, 2.4.2.8 | g.1956.peg.591 | -
HXPRT: Hypoxanthine Phosphoribosyltransferase (Hypoxanthine) | Hypoxanthine + 5-Phospho-alpha-D-ribose 1-diphosphate -> IMP + Diphosphate | cytosol | 2.4.2.8 | g.1956.peg.591 | -
UPPRT: uracil phosphoribosyltransferase | 5-Phospho-alpha-D-ribose 1-diphosphate + uracil -> Diphosphate + UMP | cytosol | 2.4.2.9 | g.1956.peg.1045 and (g.1956.peg.82 or g.1956.peg.1045) | -

Genes: g.1956.peg.1296, g.1956.peg.591, g.1956.peg.1045, g.1956.peg.82